Organism: Paramesorhizobium leguminum. Proteins placed by automatic annotation (unreviewed entries).

Sub-pathway: dTMP from thymine
Step 1 of 2: thymidine phosphorylase (EC 2.4.2.4); pyrimidine-nucleoside phosphorylase (EC 2.4.2.2). Genes: deoA (C7477_11350, A0A318T9N1)
  thymidine + phosphate = 2-deoxy-alpha-D-ribose 1-phosphate + thymine [RHEA:16037]

Pathway: dTMP biosynthesis via salvage pathway (pyrimidine metabolism) in Paramesorhizobium leguminum.
